# Folate biosynthesis - Spiroplasma syrphidicola
KEGG pathway ssyr00790
Organism: Spiroplasma syrphidicola (Prokaryotes > Bacteria > Mycoplasmatota > Spiroplasma)
The steps and any description are KEGG's general ones. This genome's genes are matched to them by orthology.
Only part of this genome's gene assignments is listed here.
Class: Metabolism > Metabolism of cofactors and vitamins

[Tetrahydrofolate biosynthesis, GTP => THF (module M00126, partly present)]
Step 1: GTP => Formamidopyrimidine nucleoside triphosphate. GTP + H2O <=> Formamidopyrimidine nucleoside triphosphate (R00428, EC 3.5.4.16). Catalysed by GTP cyclohydrolase I: SSYRP_v1c03510.
Step 2: Formamidopyrimidine nucleoside triphosphate => 2,5-Diaminopyrimidine nucleoside triphosphate. Formamidopyrimidine nucleoside triphosphate + H2O <=> 2,5-Diaminopyrimidine nucleoside triphosphate + Formate (R05046, EC 3.5.4.16). Catalysed by GTP cyclohydrolase I: SSYRP_v1c03510.
Step 3: 2,5-Diaminopyrimidine nucleoside triphosphate <=> 2,5-Diamino-6-(5'-triphosphoryl-3',4'-trihydroxy-2'-oxopentyl)-amino-4-oxopyrimidine (R05048, EC 3.5.4.16). Catalysed by GTP cyclohydrolase I: SSYRP_v1c03510.
Step 4: 2,5-Diamino-6-(5'-triphosphoryl-3',4'-trihydroxy-2'-oxopentyl)-amino-4-oxopyrimidine => 7,8-Dihydroneopterin 3'-triphosphate. 7,8-Dihydroneopterin 3'-triphosphate + H2O <=> 2,5-Diamino-6-(5'-triphosphoryl-3',4'-trihydroxy-2'-oxopentyl)-amino-4-oxopyrimidine (R04639, EC 3.5.4.16). Catalysed by GTP cyclohydrolase I: SSYRP_v1c03510.
Step 5: 7,8-Dihydroneopterin 3'-triphosphate => Dihydroneopterin phosphate. Reaction R04638.
Step 6: Dihydroneopterin phosphate => 7,8-Dihydroneopterin. Reaction R04621.
Step 7: 7,8-Dihydroneopterin => 6-(Hydroxymethyl)-7,8-dihydropterin. Reaction R03504.
Step 8: 6-(Hydroxymethyl)-7,8-dihydropterin => 6-Hydroxymethyl-7,8-dihydropterin diphosphate. Reaction R03503.
Step 9: From the product of step 7: 6-(Hydroxymethyl)-7,8-dihydropterin => Dihydropteroate. Reaction R03066.
Step 10: From the product of step 8: 6-Hydroxymethyl-7,8-dihydropterin diphosphate => Dihydropteroate. Reaction R03067.
Step 11: Dihydropteroate => Dihydrofolate. ATP + Dihydropteroate + L-Glutamate <=> ADP + Orthophosphate + Dihydrofolate (R02237, EC 6.3.2.12, 6.3.2.17). Catalysed by dihydrofolate synthase / folylpolyglutamate synthase: folC (SSYRP_v1c01590).
Step 12: Dihydrofolate <=> Tetrahydrofolate. Tetrahydrofolate + NAD+ <=> Dihydrofolate + NADH + H+ (R00936, EC 1.5.1.3). Catalysed by dihydrofolate reductase: dfrA (SSYRP_v1c03730). Alternatively: Tetrahydrofolate + NADP+ <=> Dihydrofolate + NADPH + H+ (R00939, EC 1.5.1.3). Catalysed by dihydrofolate reductase: dfrA.

[Further reactions]
GTP => 2,5-Diamino-6-(5-phospho-D-ribosylamino)pyrimidin-4(3H)-one. GTP + 4 H2O <=> Formate + 2,5-Diamino-6-(5-phospho-D-ribosylamino)pyrimidin-4(3H)-one + 2 Orthophosphate (R00425, EC 3.5.4.25). Catalysed by GTP cyclohydrolase II: ribBA (SSYRP_v1c07360).
Dihydrofolate <=> Folate. Dihydrofolate + NAD+ <=> Folate + NADH + H+ (R02235, EC 1.5.1.3). Catalysed by dihydrofolate reductase: dfrA.
Folate => Tetrahydrofolate. Tetrahydrofolate + 2 NAD+ <=> Folate + 2 NADH + 2 H+ (R00937, EC 1.5.1.3). Catalysed by dihydrofolate reductase: dfrA.
Tetrahydrofolate <=> THF-L-glutamate. ATP + Tetrahydrofolate + L-Glutamate <=> ADP + Orthophosphate + THF-L-glutamate (R00942, EC 6.3.2.17). Catalysed by dihydrofolate synthase / folylpolyglutamate synthase: folC.
Folate => Tetrahydrofolate. Tetrahydrofolate + 2 NADP+ <=> Folate + 2 NADPH + 2 H+ (R00940, EC 1.5.1.3). Catalysed by dihydrofolate reductase: dfrA.
Dihydrofolate <=> Folate. Dihydrofolate + NADP+ <=> Folate + NADPH + H+ (R02236, EC 1.5.1.3). Catalysed by dihydrofolate reductase: dfrA.
7,8-Dihydrobiopterin => Tetrahydrobiopterin. Tetrahydrobiopterin + NADP+ <=> 7,8-Dihydrobiopterin + NADPH + H+ (R11765, EC 1.5.1.3). Catalysed by dihydrofolate reductase: dfrA.
THF-polyglutamate <=> THF-polyglutamate. ATP + THF-polyglutamate(n) + L-Glutamate <=> ADP + Orthophosphate + THF-polyglutamate(n+1) (R04241, EC 6.3.2.17). Catalysed by dihydrofolate synthase / folylpolyglutamate synthase: folC.
